Glycogen synthesis

Organism: Rattus norvegicus
Source: Reactome R-RNO-3322077; GO: glycogen biosynthetic process (GO:0005978)

Inferred computationally, by protein orthology, from the curated human pathway; names of forms and residue numbers follow that pathway's proteins.

PMID: 18651836, 9806880, 22248338

Parent pathway: Glycogen metabolism

Steps, following the curated links (steps without a link are placed after those that make their inputs):

(1) PGM1:Mg2+ isomerises G6P to G1P
Equation: G6P -> G1P
Compartment: cytosol
Enzyme or catalyst: PGM1:Mg2+, phosphoglucomutase activity (EC 5.4.2.2)
Where:
  G6P = alpha-D-glucose 6-phosphate(2-)
  G1P = alpha-D-glucose 1-phosphate(2-)
  PGM1:Mg2+ = complex of PGM1, Mg2+
PMID: 7902568, 4829444
Follows, from another pathway: HK1,2,3,GCK,HKDC1 phosphorylate Glc to form G6P (in Glycolysis)
Next: step 2

(2) UTP + D-glucose 1-phosphate => pyrophosphate + UDP-glucose
Equation: UTP + H+ + G1P -> PPi + UDP-Glc
Compartment: cytosol
Enzyme or catalyst: 8xUGP2, UTP:glucose-1-phosphate uridylyltransferase activity (EC 2.7.7.9)
Where:
  UDP-Glc = UDP-alpha-D-glucose(2-)
  8xUGP2 = complex of 8 UGP2
PMID: 5427280, 8631325, 5348606
Next: step 8, step 3
Leads on, in another pathway, to: UDP-glucose is oxidised to UDP-glucuronate (in Formation of the active cofactor, UDP-glucuronate); PPA1 hydrolyzes pyrophosphate to orthophosphate (in Cytosolic tRNA aminoacylation)

(3) Autoglucosylation of GYG1 complexed with GYS1-a
Equation: GYG1:GYS1-a tetramer + 8 UDP-Glc -> oligoGlc-GYG1:GYS1-a tetramer + 8 H+ + 8 UDP
Compartment: cytosol
Enzyme or catalyst: GYG1:GYS1-a tetramer, glycogenin glucosyltransferase activity (active unit: GYG1) (EC 2.4.1.186)
Where:
  GYG1:GYS1-a tetramer = complex of 2 GYG1, 2 GYS1, Mg2+
  oligoGlc-GYG1:GYS1-a tetramer = complex of 2 oligo((1,4)-alpha-glucosyl) GYG1 (Gyg1), 2 GYS1, Mg2+
  oligo((1,4)-alpha-glucosyl) GYG1 (Gyg1): with O4'-glucosyl-L-tyrosine at 195
PMID: 20357282, 22248338
Next: step 4

(4) GYS1 catalyzes the polyglucosylation of oligoGlc-GYG1
Equation: oligoGlc-GYG1:GYS1-a tetramer + 8 UDP-Glc -> polyGlc-GYG1:GYS1-a tetramer + 8 H+ + 8 UDP
Compartment: cytosol
Enzyme or catalyst: oligoGlc-GYG1:GYS1-a tetramer, alpha-1,4-glucan glucosyltransferase (UDP-glucose donor) activity (active unit: GYS1) (EC 2.4.1.11)
Where:
  polyGlc-GYG1:GYS1-a tetramer = complex of 2 poly((1,4)-alpha-glucosyl)GYG1 (Gyg1), 2 GYS1, Mg2+
  poly((1,4)-alpha-glucosyl)GYG1 (Gyg1): with O4'-glucosyl-L-tyrosine at 195
PMID: 22248338, 19699667
Next: step 5

(5) GBE1 catalyzes branch formation in polyGlc-GYG1 complexed with GYS1-a
Equation: polyGlc-GYG1:GYS1-a tetramer -> glycogen-GYG1:GYS1-a tetramer
Compartment: cytosol
Enzyme or catalyst: GBE1, 1,4-alpha-glucan branching enzyme activity (EC 2.4.1.18)
Where:
  glycogen-GYG1:GYS1-a tetramer = complex of 2 glycogen-GYG1 (Gyg1), 2 GYS1, Mg2+
  glycogen-GYG1 (Gyg1): with O4'-glucosyl-L-tyrosine at 195
PMID: 8613547, 22248338
Next: step 6

(6) PPP1R3C binds to glycogen:GYG1:GYS1
Equation: glycogen-GYG1:GYS1-a tetramer + Ppp1r3c -> PPP1R3C:glycogen-GYG1:GYS1-a tetramer
Compartment: cytosol
Enzyme or catalyst: Ppp1r3c, protein-macromolecule adaptor activity
Where:
  PPP1R3C:glycogen-GYG1:GYS1-a tetramer = complex of Ppp1r3c, 2 glycogen-GYG1 (Gyg1), 2 GYS1, Mg2+
PMID: 18070875
Next: step 7

(7) GYS1 catalyzes the incorporation of phosphoglucose into glycogen-GYG1
Equation: UDP-Glc + PPP1R3C:glycogen-GYG1:GYS1-a tetramer -> UMP + H+ + PPP1R3C:phosphoglycogen-GYG1:GYS1-a tetramer
Compartment: cytosol
Enzyme or catalyst: PPP1R3C:glycogen-GYG1:GYS1-a tetramer, glycogen synthase activity, transferring glucose-1-phosphate (active unit: GYS1)
Where:
  UMP = uridine 5'-monophosphate(2-)
  PPP1R3C:phosphoglycogen-GYG1:GYS1-a tetramer = complex of Ppp1r3c, 2 polysaccharide-P-GYG1 (Gyg1), 2 GYS1, Mg2+
  polysaccharide-P-GYG1 (Gyg1): with O4'-glucosyl-L-tyrosine at 195
PMID: 21356517, 23663739, 26216881, 25416783

(8) Autoglucosylation of GYG1 complexed with GYS1-b
Equation: 8 UDP-Glc + GYG1:GYS1-b tetramer -> oligoGlc-GYG1:GYS1-b tetramer + 8 H+ + 8 UDP
Compartment: cytosol
Enzyme or catalyst: GYG1:GYS1-b tetramer, glycogenin glucosyltransferase activity (active unit: GYG1) (EC 2.4.1.186)
Where:
  GYG1:GYS1-b tetramer = complex of 2 p-S-GYS1 (Gys1), 2 GYG1, Mg2+
  p-S-GYS1 (Gys1): with O-phospho-L-serine
  oligoGlc-GYG1:GYS1-b tetramer = complex of 2 p-S-GYS1 (Gys1), 2 oligo((1,4)-alpha-glucosyl) GYG1 (Gyg1), Mg2+
PMID: 20357282, 22248338
Next: step 9

(9) Phosphorylated GYS1 catalyzes the polyglucosylation of oligoGlc-GYG1
Equation: oligoGlc-GYG1:GYS1-b tetramer + 8 UDP-Glc -> 8 H+ + 8 UDP + polyGlc-GYG1:GYS1-b tetramer
Compartment: cytosol
Enzyme or catalyst: oligoGlc-GYG1:GYS1-b tetramer, alpha-1,4-glucan glucosyltransferase (UDP-glucose donor) activity (active unit: p-S-GYS1 (Gys1)) (EC 2.4.1.11)
Activated by: G6P
Where:
  polyGlc-GYG1:GYS1-b tetramer = complex of 2 p-S-GYS1 (Gys1), 2 poly((1,4)-alpha-glucosyl)GYG1 (Gyg1), Mg2+
PMID: 22248338, 19699667
Next: step 10

(10) GBE1 catalyzes branch formation in polyGlc-GYG1 complexed with GYS1-b
Equation: polyGlc-GYG1:GYS1-b tetramer -> glycogen-GYG1:GYS1-b tetramer
Compartment: cytosol
Enzyme or catalyst: GBE1, 1,4-alpha-glucan branching enzyme activity (EC 2.4.1.18)
Where:
  glycogen-GYG1:GYS1-b tetramer = complex of 2 glycogen-GYG1 (Gyg1), 2 p-S-GYS1 (Gys1), Mg2+
PMID: 8613547, 22248338

(11) EPM2A dimer dephosphorylates phosphoglycogen-GYG1
Equation: EPM2A:PPP1R3C:phosphoglycogen-GYG1:GYS1-a tetramer + H2O -> EPM2A:PPP1R3C:glycogen-GYG1:GYS1-a tetramer + Pi
Compartment: cytosol
Enzyme or catalyst: EPM2A:PPP1R3C:phosphoglycogen-GYG1:GYS1-a tetramer, carbohydrate phosphatase activity
Where:
  EPM2A:PPP1R3C:phosphoglycogen-GYG1:GYS1-a tetramer = complex of Ppp1r3c, EPM2A dimer, 2 polysaccharide-P-GYG1 (Gyg1), 2 GYS1, Mg2+
  EPM2A dimer = complex of 2 Ghost homologue of EPM2A
  EPM2A:PPP1R3C:glycogen-GYG1:GYS1-a tetramer = complex of Ppp1r3c, EPM2A dimer, 2 glycogen-GYG1 (Gyg1), 2 GYS1, Mg2+
PMID: 25544560, 25538239, 18040046

Members (6): Gbe1, Gyg1, Gys1, Pgm1, Ppp1r3c, Ugp2